Fatty acid biosynthesis in unclassified Blautia (metagenomic species pangenome msp_1851)
Subsystem of Gut microbiome atlas model msp_1851, a genome-scale metabolic model of unclassified Blautia (metagenomic species pangenome msp_1851). It holds 33 reactions.
The model file names no subsystems; reactions are grouped by the subsystem or pathway that their identifiers have in BiGG, VMH, KEGG or MetaCyc, so a group may be only a fragment of its pathway.

reaction | equation | compartment | EC | gene rule | PMID
rxn00533: Acetyl-CoA:carbon-dioxide ligase (ADP-forming) | ATP + Acetyl-CoA + H2CO3 <-> ADP + Phosphate + H+ + Malonyl-CoA | cytosol | 6.4.1.2 | - | -
rxn05465: malonyl-ACP:[acyl-carrier-protein] transferase | Malonyl-CoA + ACP <-> CoA + Malonyl-acyl-carrierprotein- | cytosol | 2.3.1.0, 2.3.1.39, 2.3.1.85, 2.3.1.86 | - | -
rxn05343: Octanoyl-[acyl-carrier protein]:malonyl-[acyl-carrier-protein] | H+ + Octanoyl-ACP + Malonyl-acyl-carrierprotein- -> CO2 + 3-oxodecanoyl-acp + ACP | cytosol | 2.3.1.41, 2.3.1.85, 2.3.1.86, 2.3.1.179, 2.3.1.180 | - | -
rxn05338: (3R)-3-Hydroxydecanoyl-[acyl-carrier-protein]:NADP+ oxidoreductase | NADPH + H+ + 3-oxodecanoyl-acp -> NADP + (R)-3-Hydroxydecanoyl-[acyl-carrier protein] | cytosol | 1.1.1.100, 2.3.1.85, 2.3.1.86 | - | -
rxn05333: (3R)-3-Hydroxybutanoyl-[acyl-carrier-protein] hydro-lyase | (R)-3-Hydroxydecanoyl-[acyl-carrier protein] <-> H2O + (2E)-Decenoyl-[acp] | cytosol | 2.3.1.85, 2.3.1.86, 4.2.1.58, 4.2.1.60, 4.2.1.61 | - | -
rxn05344: Tetradecanoyl-[acyl-carrier protein]:malonyl-[acyl-carrier-protein] | H+ + Myristoyl-ACP + Malonyl-acyl-carrierprotein- -> CO2 + 3-oxohexadecanoyl-acp + ACP | cytosol | 2.3.1.41, 2.3.1.85, 2.3.1.86, 2.3.1.179, 2.3.1.180 | - | -
rxn05336: (3R)-3-Hydroxypalmitoyl-[acyl-carrier-protein]:NADP+ oxidoreductase | NADPH + H+ + 3-oxohexadecanoyl-acp -> NADP + R-3-hydroxypalmitoyl-acyl-carrierprotein- | cytosol | 1.1.1.100, 2.3.1.85, 2.3.1.86 | - | -
rxn05332: (3R)-3-Hydroxypalmitoyl-[acyl-carrier-protein] hydro-lyase | R-3-hydroxypalmitoyl-acyl-carrierprotein- <-> H2O + (2E)-Hexadecenoyl-[acp] | cytosol | 2.3.1.85, 2.3.1.86, 4.2.1.61 | - | -
rxn05345: dodecanoyl-[acyl-carrier-protein]:malonyl-[acyl-carrier-protein] | H+ + Dodecanoyl-ACP + Malonyl-acyl-carrierprotein- -> CO2 + 3-oxotetradecanoyl-acp + ACP | cytosol | 2.3.1.41, 2.3.1.85, 2.3.1.86, 2.3.1.179, 2.3.1.180 | - | -
rxn05342: (3R)-3-Hydroxytetradecanoyl-[acyl-carrier-protein]:NADP+ | NADPH + H+ + 3-oxotetradecanoyl-acp -> NADP + HMA | cytosol | 1.1.1.100, 2.3.1.85, 2.3.1.86 | - | -
rxn05335: (3R)-3-Hydroxypalmitoyl-[acyl-carrier-protein] hydro-lyase | HMA <-> H2O + (2E)-Tetradecenoyl-[acp] | cytosol | 2.3.1.85, 2.3.1.86, 4.2.1.61 | - | -
rxn05346: butyryl-[acyl-carrier protein]:malonyl-[acyl-carrier-protein] | H+ + Butyryl-ACP + Malonyl-acyl-carrierprotein- -> CO2 + 3-Oxohexanoyl-[acp] + ACP | cytosol | 2.3.1.41, 2.3.1.85, 2.3.1.86, 2.3.1.179, 2.3.1.180 | - | -
rxn05337: (3R)-3-Hydroxyhexanoyl-[acyl-carrier-protein]:NADP+ oxidoreductase | NADPH + H+ + 3-Oxohexanoyl-[acp] -> NADP + D-3-Hydroxyhexanoyl-[acp] | cytosol | 1.1.1.100, 2.3.1.85, 2.3.1.86 | - | -
rxn05330: (3R)-3-Hydroxybutanoyl-[acyl-carrier-protein] hydro-lyase | D-3-Hydroxyhexanoyl-[acp] <-> H2O + (2E)-Hexenoyl-[acp] | cytosol | 2.3.1.85, 2.3.1.86, 4.2.1.58 | - | -
rxn05347: Acyl-[acyl-carrier-protein]:malonyl-[acyl-carrier-protein] | H+ + Malonyl-acyl-carrierprotein- + Acetyl-ACP -> CO2 + Acetoacetyl-ACP + ACP | cytosol | 2.3.1.41, 2.3.1.85, 2.3.1.86, 2.3.1.179, 2.3.1.180 | - | -
rxn05339: (3R)-3-Hydroxybutanoyl-[acyl-carrier protein]:NADP+ oxidoreductase | NADP + (R)-3-Hydroxybutanoyl-[acyl-carrier protein] <-> NADPH + H+ + Acetoacetyl-ACP | cytosol | 1.1.1.100, 2.3.1.85, 2.3.1.86 | - | -
rxn05348: Decanoyl-[acyl-carrier protein]:malonyl-[acyl-carrier-protein] | H+ + Decanoyl-ACP + Malonyl-acyl-carrierprotein- -> CO2 + 3-oxododecanoyl-acp + ACP | cytosol | 2.3.1.41, 2.3.1.85, 2.3.1.86, 2.3.1.179, 2.3.1.180 | - | -
rxn05340: (3R)-3-Hydroxydodecanoyl-[acyl-carrier-protein]:NADP+ oxidoreductase | NADPH + H+ + 3-oxododecanoyl-acp -> NADP + D-3-Hydroxydodecanoyl-[acp] | cytosol | 1.1.1.100, 2.3.1.85, 2.3.1.86 | - | -
rxn05331: (3R)-3-Hydroxybutanoyl-[acyl-carrier-protein] hydro-lyase | D-3-Hydroxydodecanoyl-[acp] <-> H2O + (2E)-Dodecenoyl-[acp] | cytosol | 2.3.1.85, 2.3.1.86, 4.2.1.58, 4.2.1.60, 4.2.1.61 | - | -
rxn05350: hexanoyl-[acyl-carrier protein]:malonyl-[acyl-carrier-protein] | H+ + Hexanoyl-ACP + Malonyl-acyl-carrierprotein- -> CO2 + 3-oxooctanoyl-acp + ACP | cytosol | 2.3.1.41, 2.3.1.85, 2.3.1.86, 2.3.1.179, 2.3.1.180 | - | -
rxn05341: (3R)-3-Hydroxyoctanoyl-[acyl-carrier-protein]:NADP+ oxidoreductase | NADPH + H+ + 3-oxooctanoyl-acp -> NADP + (R)-3-Hydroxyoctanoyl-[acyl-carrier protein] | cytosol | 1.1.1.100, 2.3.1.85, 2.3.1.86 | - | -
rxn05334: (3R)-3-Hydroxybutanoyl-[acyl-carrier-protein] hydro-lyase | (R)-3-Hydroxyoctanoyl-[acyl-carrier protein] <-> H2O + (2E)-Octenoyl-[acp] | cytosol | 2.3.1.85, 2.3.1.86, 4.2.1.58, 4.2.1.59, 4.2.1.61 | - | -
rxn05329: (3R)-3-Hydroxybutanoyl-[acyl-carrier-protein] hydro-lyase | (R)-3-Hydroxybutanoyl-[acyl-carrier protein] <-> H2O + But-2-enoyl-[acyl-carrier protein] | cytosol | 4.2.1.58 | - | -
rxn06033: Oleoyl-[acyl-carrier-protein] hydrolase | H2O + hexadecanoyl-acp -> H+ + Palmitate + ACP | cytosol | 2.3.1.85, 3.1.2.14 | - | -
rxn00947: Palmitate:CoA ligase (AMP-forming) | ATP + CoA + H+ + Palmitate -> PPi + AMP + Palmitoyl-CoA | cytosol | 6.2.1.3 | - | -
rxn06251: Oleoyl-[acyl-carrier-protein] hydrolase | H2O + Octadecenoyl-ACP -> H+ + Oleate + ACP | cytosol | 3.1.2.14 | - | -
rxn06556: Dodecanoyl-[acyl-carrier-protein] hydrolase | H2O + Dodecanoyl-ACP -> H+ + ddca + ACP | cytosol | 3.1.2.21, 3.1.2.14 | - | -
rxn07577: 3oxoacyl-acp reductase (c18:0) | NADPH + H+ + 3-Oxostearoyl-[acp] -> NADP + 3-Hydroxystearoyl-[acp] | cytosol | 1.1.1.100 | - | -
rxn07578: 3hydroxyacyl-acp dehydratase (c18:0) | H2O + (2E)-Octadecenoyl-[acp] -> 3-Hydroxystearoyl-[acp] | cytosol | 4.2.1.- | - | -
rxn08433: fatty-acyl-ACP hydrolase | H2O + Decanoyl-ACP -> H+ + Decanoate + ACP | cytosol | 3.1.2.14, 3.1.2.- | - | -
rxn08434: fatty-acyl-ACP hydrolase | H2O + Myristoyl-ACP -> H+ + Myristic acid + ACP | cytosol | 3.1.2.14 | - | -
rxn08438: fatty-acyl-ACP hydrolase | H2O + Octanoyl-ACP -> H+ + octanoate + ACP | cytosol | 3.1.2.14, 3.1.2.- | - | -
rxn09456: fatty-acyl-ACP hydrolase | H2O + Octadecanoyl-ACP -> H+ + ocdca + ACP | cytosol | 3.1.2.14 | - | -